Phenylalanine, tyrosine and tryptophan biosynthesis in Firmicutes bacterium CAG:272 (metagenomic species pangenome msp_0447)
Subsystem of Gut microbiome atlas model msp_0447, a genome-scale metabolic model of Firmicutes bacterium CAG:272 (metagenomic species pangenome msp_0447). It holds 13 reactions.
The model file names no subsystems; reactions are grouped by the subsystem or pathway that their identifiers have in BiGG, VMH, KEGG or MetaCyc, so a group may be only a fragment of its pathway.

reaction | equation | compartment | EC | gene rule | PMID
L-Arogenate hydro-lyase (decarboxylating) | H+ + Pretyrosine => H2O + CO2 + L-Phenylalanine | cytosol | 4.2.1.51, 4.2.1.91 | - | -
L-Aspartate:2-oxoglutarate aminotransferase | Oxaloacetate + Pretyrosine <=> L-Aspartate + Prephenate | cytosol | 2.6.1.57, 2.6.1.78 | - | -
Prephenate hydro-lyase (decarboxylating) | H+ + Prephenate => H2O + CO2 + Phenylpyruvate | cytosol | 4.2.1.51, 4.2.1.91 | - | -
Prephenate:NAD+ oxidoreductase(decarboxylating) | NAD + Prephenate => NADH + CO2 + p-hydroxyphenylpyruvate | cytosol | 1.3.1.12, 1.3.1.43, 1.3.1.52 | - | -
Phosphoenolpyruvate:D-erythrose-4-phosphate | H2O + Phosphoenolpyruvate + D-Erythrose4-phosphate => Phosphate + H+ + DAHP | cytosol | 2.5.1.54, 4.1.2.15 | - | -
2-Dehydro-3-deoxy-D-arabino-heptonate 7-phosphate phosphate-lyase | DAHP => Phosphate + H+ + 5-Dehydroquinate | cytosol | 4.2.3.4, 4.6.1.3 | - | -
3-Dehydroquinate hydro-lyase | 5-Dehydroquinate => H2O + 3-Dehydroshikimate | cytosol | 4.2.1.10 | - | -
3-Dehydroshikimate hydro-lyase | 3-Dehydroshikimate => H2O + Protocatechuate | cytosol | 4.2.1.- | - | -
Shikimate:NADP+ 5-oxidoreductase | NADP + Shikimate <=> NADPH + H+ + 3-Dehydroshikimate | cytosol | 1.1.1.25, 1.1.1.282 | - | -
ATP:shikimate 3-phosphotransferase | ATP + Shikimate => ADP + 3-phosphoshikimate | cytosol | 2.7.1.71 | - | -
Phosphoenolpyruvate:3-phosphoshikimate | Phosphoenolpyruvate + 3-phosphoshikimate <=> Phosphate + H+ + 5-O--1-Carboxyvinyl-3-phosphoshikimate | cytosol | 2.5.1.19 | - | -
5-O-(1-Carboxyvinyl)-3-phosphoshikimate phosphate-lyase | 5-O--1-Carboxyvinyl-3-phosphoshikimate => Phosphate + H+ + Chorismate | cytosol | 4.2.3.5 | - | -
Chorismate pyruvatemutase | Chorismate => Prephenate | cytosol | 5.4.99.5 | - | -